# Cationic antimicrobial peptide (CAMP) resistance - Prosthecochloris sp. GSB1
KEGG pathway pros01503
Organism: Prosthecochloris sp. GSB1 (Prokaryotes > Bacteria > Chlorobiota > Prosthecochloris)
Genes are placed on KEGG's reference pathway by orthology. The organism may not use every step.
Class: Human Diseases > Drug resistance: antimicrobial

Cationic antimicrobial peptides (CAMPs) play an important role in host defense against microbial infection and are key components of the innate immune response. These are found among all classes of life ranging from prokaryotes to humans. In addition to the natural peptides, thousands of synthetic variants have been produced. CAMPs weaken the integrity of the bacterial inner and outer membranes and subsequently kill bacterial cells. On the other hand, bacteria have developed a number of mechanisms against CAMPs. These resistance mechanisms include decreased affinity to CAMPs by substitution of anionic cell surface constituents with cationic molecules; biosynthesis and crosslinking of cell envelope components; external trapping mechanisms that bind or neutralize the CAMPs by direct secretion of proteins, or the release of CAMPs binding molecules from the host cell surface; membrane efflux pumps; and production of peptidases.

Interactions and regulation (reference wiring, genes placed by orthology)
  CHL67_10615 [lpxA] activates KDO2-lipid A.

Genes
  CHL67_00915: hypothetical protein [K06079]
  CHL67_11405: N-acetylmuramoyl-L-alanine amidase [K01448; EC 3.5.1.28]
  CHL67_03440: protease [K04771; EC 3.4.21.107]
  CHL67_04010: transporter [K12340]
  CHL67_07270: transporter [K12340]
  CHL67_01230: transporter [K12340]
  CHL67_07405: hypothetical protein [K12340]
  CHL67_10615: acyl-[acyl-carrier-protein]--UDP-N-acetylglucosamine O-acyltransferase [K00677; EC 2.3.1.129]
